Organism: Novosphingobium hassiacum. Proteins placed by automatic annotation (unreviewed entries).

Sub-pathway: dUMP from dCTP (dUTP route)
Step 1 of 2: dCTP deaminase (EC 3.5.4.13). Genes: dcd (GGQ88_001151, A0A7W5ZY60)
  dCTP + H2O + H(+) = dUTP + NH4(+) [RHEA:22680]
Step 2 of 2: dUTP diphosphatase (EC 3.6.1.23). Genes: dut (GGQ88_003241, A0A7W5ZXV0)
  dUTP + H2O = dUMP + diphosphate + H(+) [RHEA:10248]

Pathway: dUMP biosynthesis (pyrimidine metabolism) in Novosphingobium hassiacum.
